# Mta3
Organism: Rattus norvegicus (translated from human by orthology)
Identifier: A0A8I5ZYK6

Regulation collected from pathway and interaction resources:
- Creb1 (Cyclic AMP-responsive element-binding protein 1) activates Mta3 [SPIKE; PMID 20864035]
- Esr1 activates Mta3 [SPIKE, Wang; PMID 18451880]
- Mta1 represses transcription of Mta3 [GEREDB, IntAct, SIGNOR, TRRUST; PMID 18719363, 26028330]
- A0A0G2JSI8 regulates transcription of Mta3 [HTRIdb; PMID 20610535]
- Esr1 induces transcription of Mta3 [ExTRI, PAZAR, TRRUST, DoRothEA confidence A; PMID 15169784]
- Foxp3 regulates transcription of Mta3 [HTRIdb; PMID 20554955]
- Hdac1 (Histone deacetylase 1) represses transcription of Mta3 [IntAct; PMID 26028330]
- Binding partners, no direction known: Mbd3 [HINT, Lit-BM-17; PMID 21258344, 25123934, 26028330, 12705869]